GMP biosynthesis in Thiohalophilus thiocyanatoxydans

Class: Purine metabolism. Proteins placed by automatic annotation (unreviewed entries).

Sub-pathway: GMP from XMP (L-Gln route)
Step 1 of 1: GMP synthase (glutamine-hydrolyzing) (EC 6.3.5.2). Genes: guaA (EDC23_1641, A0A4R8IR43)
  XMP + L-glutamine + ATP + H2O = GMP + L-glutamate + AMP + diphosphate + 2 H(+) [RHEA:11680]
